Oleoresin sesquiterpene volatiles biosynthesis

Organism: Pistacia vera
Source: Plant Reactome R-PVE-1119328; GO: sesquiterpene biosynthetic process (GO:0051762)

Inferred computationally, by protein orthology, from the curated rice pathway; names of forms and residue numbers follow that pathway's proteins.

Part of: Secondary metabolism

Steps:

1. trans->(E)-beta-caryophyllene+diphosphate
Equation: FAPP → PPi + (E)-beta-caryophyllene
Location: plastid stroma
Enzyme or catalyst: Homologues of ent-sandaracopimaradiene synthase (LOC_OS12G30824.1), carbon-oxygen lyase activity, acting on phosphates (EC 4.2.3)
Where:
  FAPP = 2-trans,6-trans-farnesyl diphosphate(3-)
  (E)-beta-caryophyllene = (-)-beta-caryophyllene
  Homologues of ent-sandaracopimaradiene synthase (LOC_OS12G30824.1) = any of LOC116142016, LOC116142017

Members (2): LOC116142016, LOC116142017